Protein modification > glycosylation > N-linked glycosylation > dolichol-phosphate-linked oligosaccharide precursor assembly > UDP-N-acetylglucosamine-phosphate transferase (ALG7)
Quercus lobata, MapMan bin assignment (PLAZA 5.0)

Identifier: 18.1.1.4.1
Parent bin: Protein modification > glycosylation > N-linked glycosylation > dolichol-phosphate-linked oligosaccharide precursor assembly

Genes assigned to this bin (1):
- GPT (UDP-glcnac-adolichol phosphate glcnac-1-p-transferase)
